Pathway: Base excision repair - Methylacidiphilum infernorum
KEGG pathway min03410
Organism: Methylacidiphilum infernorum (Prokaryotes > Bacteria > Verrucomicrobiota > Methylacidiphilum)
The steps and any description are KEGG's general ones. This genome's genes are matched to them by orthology.
Class: Genetic Information Processing > Replication and repair

Genes
* alkA (Minf_0946): 3-methyladenine DNA glycosylase/8-oxoguanine DNA glycosylase [K03660; EC 3.2.2.-, 4.2.99.18]
* nth (Minf_0434): Predicted EndoIII-related endonuclease [K10773; EC 3.2.2.-, 4.2.99.18]
* mutY (Minf_1353): A/G-specific DNA glycosylase [K03575; EC 3.2.2.31]
* mpg (Minf_1227): 3-methyladenine DNA glycosylase [K03652; EC 3.2.2.21]
* Minf_1145: Uracil-DNA glycosylase [K21929; EC 3.2.2.27]
* Minf_1244: Uracil-DNA glycosylase [K21929; EC 3.2.2.27]
* nfo (Minf_1242): Endonuclease IV [K01151; EC 3.1.21.2]
* lig (Minf_1701): NAD-dependent DNA ligase [K01972; EC 6.5.1.2]
